Hexose metabolism in Spirosoma telluris

Class: Carbohydrate metabolism. Proteins placed by automatic annotation (unreviewed entries).

Member: aldose 1-epimerase (EC 5.1.3.3). Genes: HMF3257_03225 (A0A327NFJ5), HMF3257_33980 (A0A327NTK1)
  alpha-D-glucose = beta-D-glucose [RHEA:10264]
